371142.5 (emmamglass/ProbioticsAndWomensHealth): Limonene and pinene degradation
Organism: Sphingobacterium daejeonense
9 reactions and 10 genes.
The model file names no subsystems; reactions are grouped by the subsystem or pathway that their identifiers have in BiGG, VMH, KEGG or MetaCyc, so a group may be only a fragment of its pathway.
Gene identifiers with a prefix, such as lmoi:VV02_16325, appear to be sequence matches in KEGG and can belong to other species.

reaction | equation | compartment | EC | gene rule | PMID
4-isopropenyl-7-methyloxepan-2-one lactonohydrolase | (4S,7R)-4-Isopropenyl-7-methyl-2-oxo-oxepanone + H2O -> (3S)-6-Hydroxy-3-isopropenyl-heptanoate + H+ | cytosol | 3.1.1.83 | lmoi:VV02_16325 or cace:CACET_c16930 or sgs:AVL59_18550 | -
limonene,NADPH:oxygen oxidoreductase | (+)-Limonene + NADPH + O2 + H+ -> Limonene oxide + H2O + NADP | cytosol | 1.14.13.107 | rha:RHA1_ro09085 or gpo:GPOL_c09000 | -
(S)-limonene,NADH:oxygen oxidoreductase | Limonene + NADH + O2 + H+ -> (4S)-Limonene-1,2-epoxide + H2O + NAD | cytosol | 1.14.13.107 | rha:RHA1_ro09085 or gpo:GPOL_c09000 | -
Limonene 1,2-Monooxygenase | NADH + O2 + H+ + (+)-Limonene -> H2O + NAD + Limonene oxide | cytosol | 1.14.13.107 | rha:RHA1_ro09085 or gpo:GPOL_c09000 | -
(S)-limonene,NADPH:oxygen oxidoreductase | NADPH + O2 + H+ + Limonene -> H2O + NADP + (4S)-Limonene-1,2-epoxide | cytosol | 1.14.13.107 | rha:RHA1_ro09085 or gpo:GPOL_c09000 | -
Perillyl-alcohol:NAD+ oxidoreductase | Perillyl alcohol + NAD <-> Perillaldehyde + NADH + H+ | cytosol | 1.1.1.144 | ag:AAC25032 | -
Aldehyde:NAD+ oxidoreductase | Perillaldehyde + H2O + NAD <-> Perillic acid + NADH + 2 H+ | cytosol | 1.2.1.3 | sdj:NCTC13534_04866 or smiz:4412673_00124 or sld:T261_0279 | -
trans-2-Methyl-5-isopropylhexa-2,5-dienoyl-CoA hydro-lyase | trans-2-Methyl-5-isopropylhexa-2,5-dienoyl-CoA + H2O <-> 3-Hydroxy-2,6-dimethyl-5-methylene-heptanoyl-CoA | cytosol | 4.2.1.17 | sdj:NCTC13534_01526 | -
cis-2-Methyl-5-isopropylhexa-2,5-dienoyl-CoA hydro-lyase | cis-2-Methyl-5-isopropylhexa-2,5-dienoyl-CoA + H2O <-> 3-Hydroxy-2,6-dimethyl-5-methylene-heptanoyl-CoA | cytosol | 4.2.1.17 | sdj:NCTC13534_01526 | -